MapMan bin: Protein translocation > nucleus > nucleocytoplasmic transport > cargo adaptor activities
Species: Manihot esculenta
Database: MapMan bin assignment (MapMan store resource 540)
Identifier: 23.5.2.2
Parent bin: Protein translocation > nucleus > nucleocytoplasmic transport
Child terms with annotated genes: Protein translocation > nucleus > nucleocytoplasmic transport > cargo adaptor activities > cargo adaptor protein (IMP-alpha) (10)

Protein translocation > nucleus > nucleocytoplasmic transport > cargo adaptor activities > cargo adaptor protein (IMP-alpha) (10):
- LOC110611817 (importin subunit alpha-2)
- LOC110615748 (importin subunit alpha)
- LOC110620862 (importin subunit alpha-2)
- LOC110621257 (importin subunit alpha-9)
- LOC110621499 (importin subunit alpha-4)
- LOC110622975 (importin subunit alpha-2)
- LOC110623057 (importin subunit alpha-4)
- LOC110628327 (importin subunit alpha)
- LOC110628779 (importin subunit alpha)
- LOC110629064 (importin subunit alpha)
